# Cell wall organisation > pectin > modification and degradation > polygalacturonase activities > polygalacturonase (QRT3)

Organism: Zostera marina
Source: MapMan bin assignment (PLAZA 5.0)

Genes assigned to this bin (2):
- Zosma03g22460
- Zosma03g22470

Identifier: 21.3.5.1.2
Parent bin: Cell wall organisation > pectin > modification and degradation > polygalacturonase activities
